A KEGG organism pathway
Organism: Enterococcus silesiacus (Prokaryotes > Bacteria > Bacilli > Enterococcus)
Projected from a reference pathway through KEGG orthologs, so not all of it need apply to this organism.

[Reactions]
- L-Tyrosine <=> 3-(4-Hydroxyphenyl)pyruvate. L-Tyrosine + 2-Oxoglutarate <=> 3-(4-Hydroxyphenyl)pyruvate + L-Glutamate (R00734, EC 2.6.1.9). Catalysed by histidinol-phosphate aminotransferase: ATZ33_04030.
- 3,4-Dihydroxyphenylethyleneglycol <=> 3,4-Dihydroxymandelaldehyde. 3,4-Dihydroxyphenylethyleneglycol + NAD+ <=> 3,4-Dihydroxymandelaldehyde + NADH + H+ (R04880, EC 1.1.1.1). Catalysed by acetaldehyde dehydrogenase / alcohol dehydrogenase: ATZ33_16710; alcohol dehydrogenase, propanol-preferring: adhP (ATZ33_05595).

[Other genes on the map]
- ATZ33_01805: tyrosine decarboxylase [K22330; EC 4.1.1.25]

The pathway described above: Tyrosine metabolism - Enterococcus silesiacus
KEGG pathway ess00350
Class: Metabolism > Amino acid metabolism
